Organism: Platysternon megacephalum. Proteins placed by automatic annotation (unreviewed entries).

Other members. Genes: DR999_PMT17008 (A0A4D9DSV8), DR999_PMT13183 (A0A4D9E467), DR999_PMT10541 (A0A4D9E8A2), DR999_PMT11225 (A0A4D9EF21), DR999_PMT09054 (A0A4D9EJ61), DR999_PMT05201 (A0A4D9ETR9), DR999_PMT01787 (A0A4D9FB62)

Pathway: protein sumoylation (protein modification) in Platysternon megacephalum.
